Pathway: Pyrimidine metabolism - Muriicola soli
KEGG pathway mur00240
Organism: Muriicola soli (Prokaryotes > Bacteria > Bacteroidota > Muriicola)
Projected from a reference pathway through KEGG orthologs, so not all of it need apply to this organism.
Class: Metabolism > Nucleotide metabolism

Pyrimidine ribonucleotide biosynthesis, UMP => UDP/UTP,CDP/CTP (module M00052, complete in this genome)
1. UMP <=> UDP. ATP + UMP <=> ADP + UDP (R00158, EC 2.7.4.22). Catalysed by uridylate kinase: EQY75_01145.
2. UDP <=> UTP. ATP + UDP <=> ADP + UTP (R00156, EC 2.7.4.6). Catalysed by nucleoside-diphosphate kinase: EQY75_08595.
3. UTP => CTP. ATP + UTP + Ammonia <=> ADP + Orthophosphate + CTP (R00571, EC 6.3.4.2). Catalysed by CTP synthase: EQY75_03790. Alternatively: ATP + UTP + L-Glutamine + H2O <=> ADP + Orthophosphate + CTP + L-Glutamate (R00573, EC 6.3.4.2). Catalysed by CTP synthase: EQY75_03790.
4. CTP <=> CDP. ATP + CDP <=> ADP + CTP (R00570, EC 2.7.4.6). Catalysed by nucleoside-diphosphate kinase: EQY75_08595.

Deoxyribonucleotide biosynthesis, ADP/GDP/CDP/UDP => dATP/dGTP/dCTP/dUTP (module M00053, complete in this genome)
1. ADP => dADP. dADP + Thioredoxin disulfide + H2O <=> Thioredoxin + ADP (R02017, EC 1.17.4.1). Catalysed by ribonucleoside-diphosphate reductase alpha chain: EQY75_13840; ribonucleoside-diphosphate reductase beta chain: EQY75_13835.
2. dADP => dATP. ATP + dADP <=> ADP + dATP (R01137, EC 2.7.4.6). Catalysed by nucleoside-diphosphate kinase: EQY75_08595.
3. New starting compound: GDP => dGDP. dGDP + Thioredoxin disulfide + H2O <=> GDP + Thioredoxin (R02019, EC 1.17.4.1). Catalysed by ribonucleoside-diphosphate reductase alpha chain: EQY75_13840; ribonucleoside-diphosphate reductase beta chain: EQY75_13835.
4. dGDP => dGTP. ATP + dGDP <=> ADP + dGTP (R01857, EC 2.7.4.6). Catalysed by nucleoside-diphosphate kinase: EQY75_08595.
5. New starting compound: CDP => dCDP. dCDP + Thioredoxin disulfide + H2O <=> Thioredoxin + CDP (R02024, EC 1.17.4.1). Catalysed by ribonucleoside-diphosphate reductase alpha chain: EQY75_13840; ribonucleoside-diphosphate reductase beta chain: EQY75_13835.
6. dCDP <=> dCTP. ATP + dCDP <=> ADP + dCTP (R02326, EC 2.7.4.6). Catalysed by nucleoside-diphosphate kinase: EQY75_08595.
7. New starting compound: UDP => dUDP. dUDP + Thioredoxin disulfide + H2O <=> Thioredoxin + UDP (R02018, EC 1.17.4.1). Catalysed by ribonucleoside-diphosphate reductase alpha chain: EQY75_13840; ribonucleoside-diphosphate reductase beta chain: EQY75_13835.
8. dUDP <=> dUTP. ATP + dUDP <=> ADP + dUTP (R02331, EC 2.7.4.6). Catalysed by nucleoside-diphosphate kinase: EQY75_08595.

De novo pyrimidine biosynthesis, glutamine (+ PRPP) => UMP (module M00051, partly present)
1. L-Glutamine => Carbamoyl phosphate. 2 ATP + L-Glutamine + HCO3- + H2O <=> 2 ADP + Orthophosphate + L-Glutamate + Carbamoyl phosphate (R00575, EC 6.3.5.5). Catalysed by carbamoyl-phosphate synthase small subunit: carA (EQY75_10035).
2. Carbamoyl phosphate => N-Carbamoyl-L-aspartate. Carbamoyl phosphate + L-Aspartate <=> Orthophosphate + N-Carbamoyl-L-aspartate (R01397, EC 2.1.3.2). Catalysed by aspartate carbamoyltransferase catalytic subunit: EQY75_04015.
3. N-Carbamoyl-L-aspartate <=> (S)-Dihydroorotate. (S)-Dihydroorotate + H2O <=> N-Carbamoyl-L-aspartate (R01993, EC 3.5.2.3). Catalysed by dihydroorotase: EQY75_06840, EQY75_11525.
4. (S)-Dihydroorotate <=> Orotate. (S)-Dihydroorotate + Quinone <=> Orotate + Hydroquinone (R01868, EC 1.3.5.2). Catalysed by dihydroorotate dehydrogenase: EQY75_09080.
5. Orotate + 5-Phospho-alpha-D-ribose 1-diphosphate <=> Orotidine 5'-phosphate. Orotidine 5'-phosphate + Diphosphate <=> Orotate + 5-Phospho-alpha-D-ribose 1-diphosphate (R01870, EC 2.4.2.10). Catalysed by orotate phosphoribosyltransferase: EQY75_02500.
6. Orotidine 5'-phosphate => UMP. Orotidine 5'-phosphate <=> UMP + CO2 (R00965, EC 4.1.1.23). Catalysed by orotidine-5'-phosphate decarboxylase: pyrF (EQY75_09320).

Pyrimidine deoxyribonucleotide biosynthesis, UDP => dTTP (module M00938, partly present)
1. UDP => dUDP. Reaction R02018 (EQY75_13840, EQY75_13835), as in step 7 of module M00053.
2. dUDP <=> dUTP. Reaction R02331 (EQY75_08595), as in step 8 of module M00053.
3. dUTP => dUMP. dUTP + H2O <=> dUMP + Diphosphate (R02100, EC 3.6.1.23). Catalysed by dUTP diphosphatase: EQY75_13380.
4. dUMP => dTMP. dUMP + 5,10-Methylenetetrahydrofolate <=> Dihydrofolate + dTMP (R02101, EC 2.1.1.45). Catalysed by thymidylate synthase: EQY75_01680.
5. dTMP => dTDP. Reaction R02094. No gene is listed for this step.
6. dTDP <=> dTTP. ATP + dTDP <=> ADP + dTTP (R02093, EC 2.7.4.6). Catalysed by nucleoside-diphosphate kinase: EQY75_08595.

Further reactions
3-Ureidopropionate => beta-Alanine. 3-Ureidopropionate + H2O <=> beta-Alanine + CO2 + Ammonia (R00905, EC 3.5.1.6). Catalysed by beta-ureidopropionase / N-carbamoyl-L-amino-acid hydrolase: EQY75_03835.
(R)-3-Ureidoisobutyrate => (R)-3-Amino-2-methylpropanoate. (R)-3-Ureidoisobutyrate + H2O <=> (R)-3-Amino-2-methylpropanoate + CO2 + Ammonia (R04666, EC 3.5.1.6). Catalysed by beta-ureidopropionase / N-carbamoyl-L-amino-acid hydrolase: EQY75_03835.
Uracil => UMP. UMP + Diphosphate <=> Uracil + 5-Phospho-alpha-D-ribose 1-diphosphate (R00966, EC 2.4.2.9). Catalysed by uracil phosphoribosyltransferase: EQY75_08255; pyrimidine operon attenuation protein / uracil phosphoribosyltransferase: EQY75_03415, pyrR (EQY75_04010).
UMP => Uridine. UMP + H2O <=> Uridine + Orthophosphate (R00963, EC 3.1.3.5). Catalysed by 5'-nucleotidase: EQY75_07450; 5'/3'-nucleotidase: surE (EQY75_10980).
Uridine => UMP. ATP + Uridine <=> ADP + UMP (R00964, EC 2.7.1.48). Catalysed by uridine kinase: EQY75_08490.
Uridine => UMP. UTP + Uridine <=> UDP + UMP (R00967). Catalysed by uridine kinase: EQY75_08490.
Uridine => UMP. GTP + Uridine <=> GDP + UMP (R00968, EC 2.7.1.48). Catalysed by uridine kinase: EQY75_08490.
Uridine => UMP. ITP + Uridine <=> IDP + UMP (R00970). Catalysed by uridine kinase: EQY75_08490.
Uridine <=> Uracil. Uridine + Orthophosphate <=> Uracil + alpha-D-Ribose 1-phosphate (R01876, EC 2.4.2.3). Catalysed by uridine phosphorylase: EQY75_05995.
Uridine => UMP. dGTP + Uridine <=> dGDP + UMP (R01880). Catalysed by uridine kinase: EQY75_08490.
Uridine => UMP. dTTP + Uridine <=> dTDP + UMP (R02097). Catalysed by uridine kinase: EQY75_08490.
Uridine => UMP. dCTP + Uridine <=> dCDP + UMP (R02327). Catalysed by uridine kinase: EQY75_08490.
Uridine => UMP. dUTP + Uridine <=> dUDP + UMP (R02332). Catalysed by uridine kinase: EQY75_08490.
dUMP => Deoxyuridine. dUMP + H2O <=> Deoxyuridine + Orthophosphate (R02102, EC 3.1.3.5). Catalysed by 5'-nucleotidase: EQY75_07450; 5'/3'-nucleotidase: surE.
Deoxyuridine => dUMP. ATP + Deoxyuridine <=> ADP + dUMP (R02099, EC 2.7.1.21). Catalysed by thymidine kinase: EQY75_12535.
Deoxyuridine <=> Uracil. Deoxyuridine + Orthophosphate <=> Uracil + 2-Deoxy-D-ribose 1-phosphate (R02484, EC 2.4.2.3). Catalysed by uridine phosphorylase: EQY75_05995.
dTMP => Thymidine. dTMP + H2O <=> Thymidine + Orthophosphate (R01569, EC 3.1.3.5). Catalysed by 5'-nucleotidase: EQY75_07450; 5'/3'-nucleotidase: surE.
Thymidine => dTMP. ATP + Thymidine <=> ADP + dTMP (R01567, EC 2.7.1.21). Catalysed by thymidine kinase: EQY75_12535.
dTTP => dTMP. dTTP + H2O <=> dTMP + Diphosphate (R11323, EC 3.6.1.-). Catalysed by nucleoside triphosphate pyrophosphatase: maf (EQY75_04940).
UTP => UMP. UTP + H2O <=> UMP + Diphosphate (R00662, EC 3.6.1.-). Catalysed by nucleoside triphosphate pyrophosphatase: maf.
CTP => CMP. CTP + H2O <=> CMP + Diphosphate (R00515, EC 3.6.1.-). Catalysed by nucleoside triphosphate pyrophosphatase: maf.
Cytidine => CMP. ATP + Cytidine <=> ADP + CMP (R00513, EC 2.7.1.48). Catalysed by uridine kinase: EQY75_08490.
CMP => Cytidine. CMP + H2O <=> Cytidine + Orthophosphate (R00511, EC 3.1.3.5). Catalysed by 5'-nucleotidase: EQY75_07450; 5'/3'-nucleotidase: surE.
Cytidine => CMP. UTP + Cytidine <=> UDP + CMP (R00516). Catalysed by uridine kinase: EQY75_08490.
CMP <=> CDP. ATP + CMP <=> ADP + CDP (R00512, EC 2.7.4.25). Catalysed by CMP/dCMP kinase: EQY75_03995.
dCMP => dUMP. dCMP + H2O <=> dUMP + Ammonia (R01663, EC 3.5.4.12). Catalysed by dCMP deaminase: EQY75_13805.
dCMP => Deoxycytidine. dCMP + H2O <=> Deoxycytidine + Orthophosphate (R01664, EC 3.1.3.5). Catalysed by 5'-nucleotidase: EQY75_07450; 5'/3'-nucleotidase: surE.
Deoxycytidine => dCMP. ATP + Deoxycytidine <=> ADP + dCMP (R01666, EC 2.7.1.74). Catalysed by deoxyadenosine/deoxycytidine kinase: EQY75_01720.
dCMP <=> dCDP. ATP + dCMP <=> ADP + dCDP (R01665, EC 2.7.4.25). Catalysed by CMP/dCMP kinase: EQY75_03995.
2'-Deoxy-5-hydroxymethylcytidine-5'-diphosphate => 2'-Deoxy-5-hydroxymethylcytidine-5'-triphosphate. 2'-Deoxy-5-hydroxymethylcytidine-5'-diphosphate + ATP <=> 2'-Deoxy-5-hydroxymethylcytidine-5'-triphosphate + ADP (R00139, EC 2.7.4.6). Catalysed by nucleoside-diphosphate kinase: EQY75_08595.
Deoxycytidine => Deoxyuridine. Deoxycytidine + H2O <=> Deoxyuridine + Ammonia (R02485, EC 3.5.4.5). Catalysed by cytidine deaminase: cdd (EQY75_10415).
Cytidine => CMP. GTP + Cytidine <=> GDP + CMP (R00517, EC 2.7.1.48). Catalysed by uridine kinase: EQY75_08490.
Cytidine => CMP. dATP + Cytidine <=> dADP + CMP (R01548). Catalysed by uridine kinase: EQY75_08490.
Cytidine => Uridine. Cytidine + H2O <=> Uridine + Ammonia (R01878, EC 3.5.4.5). Catalysed by cytidine deaminase: cdd.
Cytidine => CMP. dGTP + Cytidine <=> dGDP + CMP (R02091). Catalysed by uridine kinase: EQY75_08490.
Cytidine => CMP. dCTP + Cytidine <=> dCDP + CMP (R02371). Catalysed by uridine kinase: EQY75_08490.
Cytidine => CMP. dUTP + Cytidine <=> dUDP + CMP (R02372). Catalysed by uridine kinase: EQY75_08490.
3'-UMP => Uridine. 3'-UMP + H2O <=> Uridine + Orthophosphate (R01877, EC 3.1.3.6). Catalysed by 5'/3'-nucleotidase: surE.
3'-CMP => Cytidine. 3'-CMP + H2O <=> Cytidine + Orthophosphate (R02370, EC 3.1.3.6). Catalysed by 5'/3'-nucleotidase: surE.

Modules complete in this genome
Pyrimidine ribonucleotide biosynthesis, UMP => UDP/UTP,CDP/CTP (M00052)
Deoxyribonucleotide biosynthesis, ADP/GDP/CDP/UDP => dATP/dGTP/dCTP/dUTP (M00053)
